A KEGG organism pathway
Organism: Cloacibacillus porcorum (Prokaryotes > Bacteria > Synergistota > Cloacibacillus)
Derived from the reference map by orthology, which does not show that the pathway is active here.

[Reaction sequence 1 (genes listed for only part of it)]
(1) UDP-N-acetyl-alpha-D-glucosamine => UDP-3-O-(3-hydroxytetradecanoyl)-N-acetylglucosamine. (3R)-3-Hydroxytetradecanoyl-[acyl-carrier protein] + UDP-N-acetyl-alpha-D-glucosamine <=> Acyl-carrier protein + UDP-3-O-(3-hydroxytetradecanoyl)-N-acetylglucosamine (R04567, EC 2.3.1.129). Catalysed by UDP-N-acetylglucosamine acyltransferase: BED41_08235.
(2) UDP-3-O-(3-hydroxytetradecanoyl)-N-acetylglucosamine => UDP-3-O-(3-hydroxytetradecanoyl)-D-glucosamine. UDP-3-O-(3-hydroxytetradecanoyl)-N-acetylglucosamine + H2O <=> UDP-3-O-(3-hydroxytetradecanoyl)-D-glucosamine + Acetate (R04587, EC 3.5.1.108). Catalysed by UDP-3-O-[3-hydroxymyristoyl] N-acetylglucosamine deacetylase: BED41_08245.
(3) UDP-3-O-(3-hydroxytetradecanoyl)-D-glucosamine => UDP-2,3-bis(3-hydroxytetradecanoyl)glucosamine. UDP-3-O-(3-hydroxytetradecanoyl)-D-glucosamine + (3R)-3-Hydroxytetradecanoyl-[acyl-carrier protein] <=> UDP-2,3-bis(3-hydroxytetradecanoyl)glucosamine + Acyl-carrier protein (R04550, EC 2.3.1.191). Catalysed by UDP-3-O-[3-hydroxymyristoyl] glucosamine N-acyltransferase: BED41_08250.
(4) UDP-2,3-bis(3-hydroxytetradecanoyl)glucosamine => Lipid X. UDP-2,3-bis(3-hydroxytetradecanoyl)glucosamine + H2O <=> UMP + Lipid X (R04549, EC 3.6.1.54). Catalysed by UDP-2,3-diacylglucosamine hydrolase: BED41_13240.
(5) UDP-2,3-bis(3-hydroxytetradecanoyl)glucosamine + Lipid X => Lipid A disaccharide. UDP-2,3-bis(3-hydroxytetradecanoyl)glucosamine + Lipid X <=> UDP + Lipid A disaccharide (R04606, EC 2.4.1.182). Catalysed by lipid-A-disaccharide synthase: BED41_13245.
(6) Lipid A disaccharide => 2,3,2'3'-Tetrakis(3-hydroxytetradecanoyl)-D-glucosaminyl-1,6-beta-D-glucosamine 1,4'-bisphosphate. ATP + Lipid A disaccharide <=> ADP + 2,3,2'3'-Tetrakis(3-hydroxytetradecanoyl)-D-glucosaminyl-1,6-beta-D-glucosamine 1,4'-bisphosphate (R04657, EC 2.7.1.130). Catalysed by tetraacyldisaccharide 4'-kinase: BED41_13255.
(7) 2,3,2'3'-Tetrakis(3-hydroxytetradecanoyl)-D-glucosaminyl-1,6-beta-D-glucosamine 1,4'-bisphosphate => 3-Deoxy-D-manno-octulosonyl-lipid IV(A). 2,3,2'3'-Tetrakis(3-hydroxytetradecanoyl)-D-glucosaminyl-1,6-beta-D-glucosamine 1,4'-bisphosphate + CMP-3-deoxy-D-manno-octulosonate <=> 3-Deoxy-D-manno-octulosonyl-lipid IV(A) + CMP (R04658, EC 2.4.99.12). Catalysed by 3-deoxy-D-manno-octulosonic-acid transferase: BED41_13270.
(8) 3-Deoxy-D-manno-octulosonyl-lipid IV(A) => KDO2-lipid IVA. 3-Deoxy-D-manno-octulosonyl-lipid IV(A) + CMP-3-deoxy-D-manno-octulosonate <=> KDO2-lipid IVA + CMP (R05074, EC 2.4.99.13). Catalysed by 3-deoxy-D-manno-octulosonic-acid transferase: BED41_13270.
(9) KDO2-lipid IVA => Lauroyl-KDO2-lipid IV(A). Dodecanoyl-[acyl-carrier protein] + KDO2-lipid IVA <=> Lauroyl-KDO2-lipid IV(A) + Acyl-carrier protein (R05146, EC 2.3.1.241). Catalysed by Kdo2-lipid IVA lauroyltransferase/acyltransferase: BED41_01465.
(10) Lauroyl-KDO2-lipid IV(A) => KDO2-lipid A. Reaction R05075. No gene is listed for this step.

[Further reactions]
- Octadecanoyl-[acyl-carrier protein] + H. pylori KDO2-lipid IVA <=> Stearoyl-KDO2-lipid IVA + Acyl-carrier protein (R12193, EC 2.3.1.-). Catalysed by Kdo2-lipid IVA lauroyltransferase/acyltransferase: BED41_01465.
- 3-Deoxy-D-manno-octulosonyl-lipid IV(A) + CMP-3-deoxy-D-manno-octulosonate <=> Di[3-deoxy-D-manno-octulosonyl]-lipid IV(A) + CMP (R06285, EC 2.4.99.13). Catalysed by 3-deoxy-D-manno-octulosonic-acid transferase: BED41_13270.

[Compounds on the reference map, across all species]
UDP-N-acetyl-alpha-D-glucosamine; Acyl-carrier protein; 3-Deoxy-D-manno-octulosonate; Octadecanoyl-[acyl-carrier protein]; CMP-3-deoxy-D-manno-octulosonate; UDP-2,3-bis(3-hydroxytetradecanoyl)glucosamine; UDP-3-O-(3-hydroxytetradecanoyl)-N-acetylglucosamine; Lipid X; 2,3,2'3'-Tetrakis(3-hydroxytetradecanoyl)-D-glucosaminyl-1,6-beta-D-glucosamine 1,4'-bisphosphate; Lipid A disaccharide; Dodecanoyl-[acyl-carrier protein]; Tetradecanoyl-[acp]; UDP-3-O-(3-hydroxytetradecanoyl)-D-glucosamine; 3-Deoxy-D-manno-octulosonyl-lipid IV(A); KDO2-lipid IVA; KDO2-lipid A; Lauroyl-KDO2-lipid IV(A); ADP-L-glycero-beta-D-manno-heptose; Undecaprenyl phosphate alpha-L-Ara4N; 4-O-Phospho-alpha-Kdo-(2->6)-lipid IVA; Lipid IIA; alpha-Kdo-(2->4)-alpha-Kdo-(2->6)-[4-P-L-Ara4N]-lipid A; (9Z)-Hexadec-9-enoyl-KDO2-lipid IV(A); KDO2-lipid A 1-diphosphate; PEtN-KDO2-lipid A; KDO2-lipid A 1-(2-aminoethyl diphosphate); KDO2-lipid A 1,4'-bis(2-aminoethyl diphosphate); Lipid IVB; Deacyl-lipid IVB; Deacyl-lipid IVA; H. pylori KDO2-lipid A; Palmitoleoyl-myristoyl-KDO2-lipid A; 3'-O-Deacylated KDO2-lipid A; C16-KDO2-lipid A; 1-Dephospho-KDO2-lipid A; 1-PEtN-KDO2-lipid A; 1-PEtN-KDO-lipid A; 4'-Dephosphorylated 1-PEtN-KDO-lipid A; H. pylori KDO-lipid A; Stearoyl-KDO2-lipid IVA; Lipid IIB; (S)-2-Hydroxymyristate-modified lipid A; H. pylori KDO2-lipid IVA

The pathway described above: Lipopolysaccharide biosynthesis - Cloacibacillus porcorum
KEGG pathway cpor00540
Class: Metabolism > Glycan biosynthesis and metabolism

Lipopolysaccharide (LPS) is the major component of the outer membrane of Gram-negative bacteria consisting of three domains: a hydrophobic anchor called lipid A, a non-repeating core oligosaccharide (OS) and a repetitive glycan polymer called O-antigen or O-polysaccharide (O-PS). The enzymes for the biosynthesis of lipid A are well conserved among Gram-negative bacterial species. The core OS connecting lipid A with O-antigen is divided into inner and outer parts. Five core types, K-12 and R1-R4, are identified in Escherichia coli, with the common inner part composed of Kdo (ketodeoxyoctulosonic acid) and Hep (heptose) residues and the outer part made of various sugar residues. O-antigen is the most variable part used for serotyping of pathogenic Escherichia coli, where about 170 types are known. All three domains are involved in toxicity, pathogenicity, antimicrobial resistance and other activities.

[Related pathways]
- Amino sugar and nucleotide sugar metabolism; Biosynthesis of various nucleotide sugars
